# External stimuli response > virus > tobamovirus multiplication > replication host factor (TOM1)

Organism: Hordeum vulgare
Source: MapMan bin assignment (PLAZA 5.0)

Genes assigned to this bin (3):
- Horvu_MOREX_1H01G328900
- Horvu_MOREX_2H01G387200
- Horvu_MOREX_6H01G397000

Identifier: 26.11.2.1
Parent bin: External stimuli response > virus > tobamovirus multiplication
